Gene list: ESTROGEN_SIGNALING_PATHWAY
Species: Gossypium arboreum
Database: PlantGSEA
Description: ko04915 Estrogen signaling pathway

Genes (5):
Cotton_A_32764 Cotton_A_03792 Cotton_A_23474 Cotton_A_24442 Cotton_A_07408
